Sucrose biosynthesis in Oryza meyeriana var. granulata

Class: Glycan biosynthesis. Proteins placed by automatic annotation (unreviewed entries).

Sub-pathway: sucrose from D-fructose 6-phosphate and UDP-alpha-D-glucose
Step 1 of 2: sucrose-phosphate synthase (EC 2.4.1.14). Genes: E2562_031868 (A0A6G1CK72), E2562_031547 (A0A6G1CV62), E2562_009052 (A0A6G1D005), E2562_007599 (A0A6G1DVU4)
  beta-D-fructose 6-phosphate + UDP-alpha-D-glucose = sucrose 6(F)-phosphate + UDP + H(+) [RHEA:22172]
Step 2 of 2: sucrose-phosphate phosphatase (EC 3.1.3.24). Genes: E2562_017462 (A0A6G1DY23), E2562_015408 (A0A6G1EJ86), E2562_037059 (A0A6G1ETG4)
  sucrose 6(F)-phosphate + H2O = sucrose + phosphate [RHEA:19289]
